Organism: Zea mays
Source: MapMan bin assignment (PLAZA 5.0)

Genes assigned to this bin (3):
- LOC542277 (nucleic acid binding protein 1)
- LOC100191381 (uncharacterized LOC100191381)
- LOC100282806 (uncharacterized LOC100282806)

MapMan bin: RNA processing > organelle machinery > plastidial mRNA stabilisation > ribonucleoprotein (CP31)
Identifier: 16.11.2.2
Parent bin: RNA processing > organelle machinery > plastidial mRNA stabilisation
